PpGpp biosynthesis in Pseudoxanthomonas suwonensis 11-1

Class: Purine metabolism. Proteins placed by automatic annotation (unreviewed entries).

Sub-pathway: ppGpp from GDP
Step 1 of 1: guanosine-3',5'-bis(diphosphate) 3'-diphosphatase (EC 3.1.7.2). Genes: Psesu_0691 (E6WQU5)
  guanosine 3',5'-bis(diphosphate) + H2O = GDP + diphosphate + H(+) [RHEA:14253]
